# Protein homeostasis > ubiquitin-proteasome system > ubiquitin-fold protein conjugation > ubiquitin conjugation (ubiquitylation) > ubiquitin-ligase E3 activities > RING-domain E3 ligase activities > E3 ubiquitin ligase (LOG2/LUL)

Organism: Eragrostis curvula
Source: MapMan bin assignment (PLAZA 5.0)

Genes assigned to this bin (3):
- EJB05_30430
- EJB05_35422
- EJB05_07301

Identifier: 19.2.2.1.4.3.10
Parent bin: Protein homeostasis > ubiquitin-proteasome system > ubiquitin-fold protein conjugation > ubiquitin conjugation (ubiquitylation) > ubiquitin-ligase E3 activities > RING-domain E3 ligase activities
